A KEGG organism pathway
Organism: Altererythrobacter rubellus (Prokaryotes > Bacteria > Alphaproteobacteria > Altererythrobacter)
The steps and any description are KEGG's general ones. This genome's genes are matched to them by orthology.

## Reaction sequence 1
1. 3-Phospho-D-glycerate => 3-Phosphonooxypyruvate. 3-Phospho-D-glycerate + NAD+ <=> 3-Phosphonooxypyruvate + NADH + H+ (R01513, EC 1.1.1.95). Catalysed by D-3-phosphoglycerate dehydrogenase / 2-oxoglutarate reductase: serA (QQX03_05860).
2. 3-Phosphonooxypyruvate => O-Phospho-L-serine. O-Phospho-L-serine + 2-Oxoglutarate <=> 3-Phosphonooxypyruvate + L-Glutamate (R04173, EC 2.6.1.52). Catalysed by phosphoserine aminotransferase: QQX03_05855.
3. O-Phospho-L-serine => L-Serine. O-Phospho-L-serine + H2O <=> L-Serine + Orthophosphate (R00582, EC 3.1.3.3). Catalysed by phosphoserine phosphatase: serB (QQX03_08345).

## Further reactions
Glycine => L-Serine. 5,10-Methylenetetrahydrofolate + Glycine + H2O <=> Tetrahydrofolate + L-Serine (R00945, EC 2.1.2.1). Catalysed by glycine hydroxymethyltransferase: glyA (QQX03_08225).
2-Phospho-D-glycerate <=> Phosphoenolpyruvate. 2-Phospho-D-glycerate <=> Phosphoenolpyruvate + H2O (R00658, EC 4.2.1.11). Catalysed by enolase 1/2/3: eno (QQX03_08145).
Phosphoenolpyruvate => Oxaloacetate. Orthophosphate + Oxaloacetate <=> H2O + Phosphoenolpyruvate + CO2 (R00345, EC 4.1.1.31). Catalysed by phosphoenolpyruvate carboxylase: QQX03_10695.
Oxaloacetate => (S)-Malate. (S)-Malate + NAD+ <=> Oxaloacetate + NADH + H+ (R00342, EC 1.1.1.37). Catalysed by malate dehydrogenase: mdh (QQX03_05730).
Acetate <=> Acetyl-CoA. ATP + Acetate + CoA <=> AMP + Diphosphate + Acetyl-CoA (R00235, EC 6.2.1.1). Catalysed by acetyl-CoA synthetase: acs (QQX03_04710).
(2R)-3-Sulfolactate => 3-Sulfopyruvate. (2R)-3-Sulfolactate + NAD+ <=> 3-Sulfopyruvate + NADH + H+ (R07136, EC 1.1.1.37). Catalysed by malate dehydrogenase: mdh.
Glycerone phosphate <=> D-Fructose 1,6-bisphosphate. D-Fructose 1,6-bisphosphate <=> Glycerone phosphate + D-Glyceraldehyde 3-phosphate (R01068, EC 4.1.2.13). Catalysed by fructose-bisphosphate aldolase, class I: QQX03_08545.
D-Fructose 1,6-bisphosphate => D-Fructose 6-phosphate. D-Fructose 1,6-bisphosphate + H2O <=> D-Fructose 6-phosphate + Orthophosphate (R00762, EC 3.1.3.11). Catalysed by fructose-1,6-bisphosphatase II / sedoheptulose-1,7-bisphosphatase: glpX (QQX03_02855).
L-Serine => 5,10-Methylenetetrahydromethanopterin. L-Serine + 5,6,7,8-Tetrahydromethanopterin <=> 5,10-Methylenetetrahydromethanopterin + Glycine + H2O (R09099, EC 2.1.2.1). Catalysed by glycine hydroxymethyltransferase: glyA.
2-Phospho-D-glycerate <=> 3-Phospho-D-glycerate (R01518, EC 5.4.2.11). Catalysed by 2,3-bisphosphoglycerate-dependent phosphoglycerate mutase: gpmA (QQX03_02440).
S-(Hydroxymethyl)glutathione => S-Formylglutathione. S-(Hydroxymethyl)glutathione + NAD+ <=> S-Formylglutathione + NADH + H+ (R06983, EC 1.1.1.284). Catalysed by S-(hydroxymethyl)glutathione dehydrogenase / alcohol dehydrogenase: QQX03_00230, QQX03_04730.

## Compounds on the reference map, across all species
CO2; Pyruvate; Acetyl-CoA; Acetate; Oxaloacetate; Glycine; Glyoxylate; Formate; L-Serine; Formaldehyde; Phosphoenolpyruvate; L-Tyrosine; D-Fructose 6-phosphate; Tetrahydrofolate; Glycerone phosphate; D-Glyceraldehyde 3-phosphate; Methanol; 5,10-Methylenetetrahydrofolate; (S)-Malate; Hydroxypyruvate; Glycerone; 3-Phospho-D-glycerate; D-Ribulose 5-phosphate; Methylamine; Acetyl phosphate; D-Xylulose 5-phosphate; CO; D-Glycerate; 2-Oxoadipate; D-Fructose 1,6-bisphosphate; Tyramine; Dimethylamine; Trimethylamine; Sulfoacetaldehyde; 2-Phospho-D-glycerate; Methanofuran; Coenzyme F420; Formylmethanofuran; O-Phospho-L-serine; S-Formylglutathione; N-Methyl-L-glutamate; Reduced coenzyme F420; Trimethylamine N-oxide; 5,6,7,8-Tetrahydromethanopterin; 5-Formyl-5,6,7,8-tetrahydromethanopterin; Methane; 3-Phosphonooxypyruvate; Coenzyme M; 2-(Methylthio)ethanesulfonate; 5,10-Methenyltetrahydromethanopterin; L-Malyl-CoA; 5,10-Methylenetetrahydromethanopterin; 5-Methyl-5,6,7,8-tetrahydromethanopterin; Coenzyme B; 5-Amino-6-(1-D-ribitylamino)uracil; Coenzyme M 7-mercaptoheptanoylthreonine-phosphate heterodisulfide; 3-Sulfopyruvate; D-arabino-Hex-3-ulose 6-phosphate; (2R)-O-Phospho-3-sulfolactate; (2R)-3-Sulfolactate; S-(Hydroxymethyl)glutathione; (R)-(Homo)2-citrate; 2-Oxopimelate; 2-Oxosuberate; 7-Oxoheptanoic acid; 7-Mercaptoheptanoic acid; 7-Mercaptoheptanoylthreonine; (-)-threo-Iso(homo)2-citrate; (R)-(Homo)3-citrate; (-)-threo-Iso(homo)3-citrate; 5-Methyl-H4SPT; Tetrahydrosarcinapterin; Coenzyme F420-3; Coenzyme F420-1; Coenzyme F420-0; 7,8-Didemethyl-8-hydroxy-5-deazariboflavin; (2S)-Lactyl-2-diphospho-5'-guanosine; (2S)-2-Phospholactate; cis-(Homo)2-aconitate; cis-(Homo)3-aconitate; gamma-Glutamyltyramine; (5-Formylfuran-3-yl)methyl phosphate; [5-(Aminomethyl)furan-3-yl]methyl phosphate; [5-(Aminomethyl)furan-3-yl]methyl diphosphate; (4-{4-[2-(gamma-L-Glutamylamino)ethyl]phenoxymethyl}furan-2-yl)methanamine; 5-Amino-5-(4-hydroxybenzyl)-6-(D-ribitylimino)-5,6-dihydrouracil; Dehydro coenzyme F420-0; Enolpyruvoyl-2-diphospho-5'-guanosine

Name of this pathway: Methane metabolism - Altererythrobacter rubellus
KEGG pathway arue00680
Class: Metabolism > Energy metabolism

Methane is metabolized principally by methanotrophs and methanogens in the global carbon cycle. Methanotrophs consume methane as the only source of carbon, while methanogens produce methane as a metabolic byproduct. Methylotrophs, which are microorganisms that can obtain energy for growth by oxidizing one-carbon compounds, such as methanol and methane, are situated between methanotrophs and methanogens. Methanogens can obtain energy for growth by converting a limited number of substrates to methane under anaerobic conditions. Three types of methanogenic pathways are known: CO2 to methane, methanol to methane, and acetate to methane. Methanogens use 2-mercaptoethanesulfonate (CoM; coenzyme M) as the terminal methyl carrier in methanogenesis and have four enzymes for CoM biosynthesis. Coenzyme B-Coenzyme M heterodisulfide reductase (Hdr), requiring for the final reaction steps of methanogenic pathway, is divided into two types: cytoplasmic HdrABC in most methanogens and membrane-bound HdrED in Methanosarcina species. In methanotrophs and methyltrophs methane is oxidized to form formaldehyde, which is at the diverging point for further oxidation to CO2 for energy source and assimilation for biosynthesis. There are three pathways that convert formaldehyde to C2 or C3 compounds: serine pathway, ribulose monophosphate pathway, and xylulose monophosphate pathway. The first two pathways are found in prokaryotes and the third is found in yeast. As a special case of methylotrophs, various amines can be used as carbon sources in trimethylamine metabolism.

## Modules complete in this genome
Serine biosynthesis, glycerate-3P => serine (M00020)

## Related pathways
Glycolysis / Gluconeogenesis; Pentose phosphate pathway; Glycine, serine and threonine metabolism; Lysine biosynthesis; Glyoxylate and dicarboxylate metabolism; Other carbon fixation pathways; Riboflavin metabolism; Folate biosynthesis; Nitrogen metabolism; Sulfur metabolism
